A KEGG organism pathway
Organism: Dipodomys merriami (Merriam's kangaroo rat) (Eukaryotes > Animals > Mammals > Rodents)
Projected from a reference pathway through KEGG orthologs, so not all of it need apply to this organism.
Only part of this genome's gene assignments is listed here.

Interactions and regulation (reference wiring, genes placed by orthology)
  Key: -> activation, -| inhibition, => induced expression, =| repressed expression, --- binding, -+- dissociation, ..> indirect effect, -/- lost interaction, ... state change.
  Hif1a => Cd274
  Egf -> Egfr
  Egfr -> Hras group (Hras, Kras, Nras, 138818570 [HRAS]); Pik3ca group (Pik3ca, Pik3cb, Pik3cd, Pik3r3, Pik3r2, Pik3r1, 138827160 [PIK3CA_B_D])
  Pik3ca group -> Phosphatidylinositol-3,4,5-trisphosphate
  Phosphatidylinositol-3,4,5-trisphosphate -> Akt3/138811222 [AKT]
  Akt3/138811222 [AKT] -> Chuk/Ikbkb/Ikbkg (phosphorylation)
  Akt3/138811222 [AKT] -> Mtor (indirect effect)
  Mtor -> Rps6kb1/138818718 [RPS6KB]/138824368 [RPS6KB] (phosphorylation)
  Chuk/Ikbkb/Ikbkg phosphorylates Nfkbia
  Nfkbia -+- Nfkb1/138818806 [RELA]
  Nfkb1/138818806 [RELA] => Cd274
  Hras group -> 138824822 [RAF1]
  138824822 [RAF1] -> Map2k1 (phosphorylation)
  Map2k1 -> Mapk1/138841723 [ERK] (phosphorylation)
  Mapk1/138841723 [ERK] -> Fos/Jun
  Fos/Jun => Cd274
  Alk -> Hras group; Pik3ca group
  Pten -/- Phosphatidylinositol-3,4,5-trisphosphate
  Ifng -> Ifngr1/Ifngr2
  Ifngr1/Ifngr2 -> Hras group; Pik3ca group; Jak2
  Jak2 -> Stat1/Stat3 (phosphorylation)
  Stat1/Stat3 => Cd274
  Tlr2/Tlr4/138807660 [TLR9] -> the complex of Myd88 + Tirap/138826587 [TIRAP]; the complex of Ticam1 + Ticam2
  the complex of Myd88 + Tirap/138826587 [TIRAP] -> Traf6 (indirect effect)
  Traf6 -> Map2k1 (indirect effect)
  Mapk1/138841723 [ERK] -> Nfatc1/Nfatc2
  Nfatc1/Nfatc2 => Cd274
  the complex of Ticam1 + Ticam2 -> Chuk/Ikbkb/Ikbkg (indirect effect)
  Nfkb1/138818806 [RELA] -+- Nfkbia
  Cd274 -> Pdcd1
  Lck -> Zap70/138807808 [ZAP70] (phosphorylation)
  Csnk2a2/Csnk2a1/Csnk2b -| Pten
  Pten -| Phosphatidylinositol-3,4,5-trisphosphate (dephosphorylation)
  Cd247 -> Pik3ca group (indirect effect)
  Cd247 -> Map3k3
  Map3k3 -> Map2k3; Map2k6 (phosphorylation)
  Map2k6 -> Mapk12/Mapk13/Mapk14 (phosphorylation)
  Map2k3 -> Mapk12/Mapk13/Mapk14 (phosphorylation)
  Calcium cation -> Ppp3cc group (Ppp3cc, Ppp3cb, Ppp3ca, Ppp3r1, Ppp3r2); Rasgrp1
  Ppp3cc group -> Nfatc2/Nfatc1 (dephosphorylation)
  Rasgrp1 -> Hras group
  Mapk1/138841723 [ERK] -> Fos/Jun (phosphorylation)
  Cd28 -> Pik3ca group
  Akt3/138811222 [AKT] -> Jun
  Jun -> Fos/Jun
  Plcg1 -> D-myo-Inositol 1,4,5-trisphosphate; Diacylglycerol
  Diacylglycerol -> Rasgrp1

Genes
  Pik3ca (138806468): phosphatidylinositol-4,5-bisphosphate 3-kinase catalytic subunit alpha/beta/delta [K00922; EC 2.7.1.153]
  Pik3cb (138816015): phosphatidylinositol-4,5-bisphosphate 3-kinase catalytic subunit alpha/beta/delta [K00922; EC 2.7.1.153]
  138827160: phosphatidylinositol-4,5-bisphosphate 3-kinase catalytic subunit alpha/beta/delta [K00922; EC 2.7.1.153]
  Pik3cd (138838149): phosphatidylinositol-4,5-bisphosphate 3-kinase catalytic subunit alpha/beta/delta [K00922; EC 2.7.1.153]
  Pten (138825871): phosphatidylinositol-3,4,5-trisphosphate 3-phosphatase and dual-specificity protein phosphatase PTEN [K01110; EC 3.1.3.16, 3.1.3.48, 3.1.3.67]
  Plcg1 (138805170): phosphatidylinositol phospholipase C, gamma-1 [K01116; EC 3.1.4.11]
  Nfkb1 (138826947): nuclear factor NF-kappa-B p105 subunit [K02580]
  Pik3r3 (138803392): phosphoinositide-3-kinase regulatory subunit alpha/beta/delta [K02649]
  Pik3r2 (138817677): phosphoinositide-3-kinase regulatory subunit alpha/beta/delta [K02649]
  Pik3r1 (138832963): phosphoinositide-3-kinase regulatory subunit alpha/beta/delta [K02649]
  Hras (138813003): GTPase HRas [K02833]
  138818570: GTPase HRas [K02833]
  Csnk2a2 (138806943): casein kinase II subunit alpha [K03097; EC 2.7.11.1]
  Csnk2a1 (138816839): casein kinase II subunit alpha [K03097; EC 2.7.11.1]
  Csnk2b (138828242): casein kinase II subunit beta [K03115]
  Traf6 (138833973): TNF receptor-associated factor 6 [K03175; EC 2.3.2.27]
  Ppp3cc (138823349): serine/threonine-protein phosphatase 2B catalytic subunit [K04348; EC 3.1.3.16]
  Ppp3cb (138825902): serine/threonine-protein phosphatase 2B catalytic subunit [K04348; EC 3.1.3.16]
  Ppp3ca (138826939): serine/threonine-protein phosphatase 2B catalytic subunit [K04348; EC 3.1.3.16]
  Rasgrp1 (138816186): RAS guanyl-releasing protein 1 [K04350]
  Egf (138826992): (RefSeq) pro-epidermal growth factor [K04357]
  Egfr (138809444): epidermal growth factor receptor [K04361; EC 2.7.10.1]
  138824822: RAF proto-oncogene serine/threonine-protein kinase isoform X1 [K04366; EC 2.7.11.1]
  Map2k1 (138808865): mitogen-activated protein kinase kinase 1 [K04368; EC 2.7.12.2]
  Mapk1 (138808266): mitogen-activated protein kinase 1 [K04371; EC 2.7.11.24]
  138841723: mitogen-activated protein kinase 3 [K04371; EC 2.7.11.24]
  Fos (138832169): proto-oncogene protein c-fos [K04379]
  Map3k3 (138830868): mitogen-activated protein kinase kinase kinase 3 [K04421; EC 2.7.11.25]
  Map2k3 (138830783): mitogen-activated protein kinase kinase 3 [K04432; EC 2.7.12.2]
  Map2k6 (138807415): mitogen-activated protein kinase kinase 6 [K04433; EC 2.7.12.2]
  Mapk12 (138811934): p38 MAP kinase [K04441; EC 2.7.11.24]
  Mapk13 (138828128): p38 MAP kinase [K04441; EC 2.7.11.24]
  Mapk14 (138828129): p38 MAP kinase [K04441; EC 2.7.11.24]
  Nfatc1 (138839188): nuclear factor of activated T-cells, cytoplasmic 1 [K04446]
  Jak2 (138836953): Janus kinase 2 [K04447; EC 2.7.10.2]
  Jun (138803313): transcription factor AP-1 [K04448]
  138811222: RAC-beta serine/threonine-protein kinase [K04456; EC 2.7.11.1]
  Akt3 (138841229): RAC-gamma serine/threonine-protein kinase isoform X1 [K04456; EC 2.7.11.1]
  Chuk (138809011): inhibitor of nuclear factor kappa-B kinase subunit alpha [K04467; EC 2.7.11.10]
  Ifng (138837762): (RefSeq) interferon gamma [K04687]
  138818718: ribosomal protein S6 kinase beta [K04688; EC 2.7.11.1]
  138824368: ribosomal protein S6 kinase beta [K04688; EC 2.7.11.1]
  Rps6kb1 (138830609): ribosomal protein S6 kinase beta [K04688; EC 2.7.11.1]
  Stat3 (138830990): signal transducer and activator of transcription 3 [K04692]
  Myd88 (138841649): myeloid differentiation primary response protein MyD88 [K04729]
  Nfkbia (138830337): NF-kappa-B inhibitor alpha [K04734]
  138818806: transcription factor p65 isoform X1 [K04735]
  Alk (138829165): anaplastic lymphoma kinase [K05119; EC 2.7.10.1]
  Ifngr1 (138819391): (RefSeq) interferon gamma receptor 1 [K05132]
  Ifngr2 (138832493): (RefSeq) interferon gamma receptor 2 [K05133]
  138826587: toll-interleukin 1 receptor (TIR) domain-containing adaptor protein [K05403]
  Tirap (138838876): toll-interleukin 1 receptor (TIR) domain-containing adaptor protein [K05403]
  Ticam2 (138833156): TRIF-related adaptor molecule [K05409]
  Ticam1 (138817549): toll-like receptor adapter molecule 1 [K05842]
  Lck (138818076): lymphocyte cell-specific protein tyrosine kinase [K05856; EC 2.7.10.2]
  Ppp3r1 (138815237): serine/threonine-protein phosphatase 2B regulatory subunit [K06268]
  Ppp3r2 (138819456): serine/threonine-protein phosphatase 2B regulatory subunit [K06268]
  Cd247 (138835685): CD3Z antigen, zeta polypeptide [K06453]
  Cd28 (138824704): CD28 antigen [K06470]
  Pdcd1 (138824783): programmed cell death protein 1 [K06744]
  Cd274 (138834665): programmed cell death 1 ligand 1 [K06745]
  Mtor (138838169): serine/threonine-protein kinase mTOR [K07203; EC 2.7.11.1]
  Ikbkb (138823137): inhibitor of nuclear factor kappa-B kinase subunit beta [K07209; EC 2.7.11.10]
  Ikbkg (138839958): inhibitor of nuclear factor kappa-B kinase subunit gamma [K07210]
  Zap70 (138804288): tyrosine-protein kinase ZAP-70 [K07360; EC 2.7.10.2]
  138807808: tyrosine-protein kinase ZAP-70 [K07360; EC 2.7.10.2]
  Kras (138820008): GTPase KRas [K07827]
  Nras (138816569): GTPase NRas [K07828]
  Hif1a (138833827): hypoxia-inducible factor 1 alpha [K08268]
  138818782: basic leucine zipper transcriptional factor ATF-like 2 isoform X1 [K09034]
  Batf3 (138841062): basic leucine zipper transcriptional factor ATF-like 3 [K09034]
  Tlr2 (138826890): toll-like receptor 2 [K10159]
  Tlr4 (138820739): toll-like receptor 4 [K10160]
  138807660: toll-like receptor 9 isoform X1 [K10161]
  Stat1 (138809208): signal transducer and activator of transcription 1 [K11220]
  Nfatc2 (138805282): nuclear factor of activated T-cells, cytoplasmic 2 [K17332]

This pathway is PD-L1 expression and PD-1 checkpoint pathway in cancer - Dipodomys merriami (Merriam's kangaroo rat).
KEGG pathway dmer05235
Class: Human Diseases > Cancer: overview

Programmed cell death 1 (PD1) and its ligand (PDL1) are key regulatory physiological immune checkpoints that maintain self-tolerance in the organism by regulating the degree of activation of T and B  cells amongst other immune cell types. In solid tumors, the PD-1/PD-L1 inhibitory pathway can be (mis-)used to silence the immune system by increasing the expression of PD-L1 on the tumor cell surface. Up-regulation of PD-L1 is caused by activation of pro-survival pathways MAPK and PI3K/Akt as well as transcriptional factors HIF-1, STAT3 and NF-kappa B. The MAPK and PI3K signalling pathways are activated by gene mutations and growth factors. PD-L1 on tumor cells may then engage the PD-1 receptors resulting in suppression of T-cell mediated immune response. Therapeutic antibodies blocking the PD-1/PD-L1 pathway by targeting PD-L1 or PD-1 are highly effective in rescuing T cell anti-tumor effector functions.
